Alanine and Aspartate Metabolism in Parapedobacter luteus DSM 22899
Subsystem of EMBL GEMs Parapedobacter luteus DSM 22899, a genome-scale metabolic model of Parapedobacter luteus DSM 22899. It holds 8 reactions and 11 genes.
The model file names no subsystems; reactions are grouped by the subsystem or pathway that their identifiers have in BiGG, VMH, KEGG or MetaCyc, so a group may be only a fragment of its pathway.

1. Alanine racemase, EC 5.1.1.1
   L-Alanine <=> D-Alanine  (cytosol)
   Genes: WP_079716697.1

2. D-Amino acid dehydrogenase, EC 1.4.99.1
   D-Alanine + FAD + H2O => FADH2 + Ammonium + Pyruvate  (cytosol)
   Genes: WP_079714830.1

3. L-alanine transaminase, EC 2.6.1.2
   2-Oxoglutarate + L-Alanine <=> L-Glutamate + Pyruvate  (cytosol)
   Genes: WP_079715808.1

4. Aspartate transaminase, EC 2.6.1.1
   2-Oxoglutarate + L-Aspartate <=> L-Glutamate + Oxaloacetate  (cytosol)
   Genes: WP_079714760.1 or WP_079715521.1 or WP_079715808.1 or WP_079718308.1 or WP_079718360.1

5. L-asparaginase, EC 3.5.1.38
   L-Asparagine + H2O => L-Aspartate + Ammonium  (periplasm)
   Genes: WP_079716735.1

6. L-asparaginase, EC 3.5.1.38
   L-Asparagine + H2O => L-Aspartate + Ammonium  (cytosol)
   Genes: WP_079715802.1 or WP_079716735.1

7. Asparagine synthase (glutamine-hydrolysing), EC 6.3.5.4
   L-Aspartate + ATP + L-Glutamine + H2O => AMP + L-Asparagine + L-Glutamate + H+ + Diphosphate  (cytosol)
   Genes: WP_079715855.1

8. L-aspartate oxidase, EC 1.4.3.2
   L-Aspartate + H2O + O2 => Hydrogen peroxide + Ammonium + Oxaloacetate  (cytosol)
   Genes: WP_079717111.1